A KEGG organism pathway
Organism: Streptacidiphilus sp. P02-A3a (Prokaryotes > Bacteria > Actinomycetota > Streptacidiphilus)
Genes are placed on KEGG's reference pathway by orthology. The organism may not use every step.

[Reactions]
* N-Monomethyl-2-aminoethylphosphonate => Phosphonoacetaldehyde. N-Monomethyl-2-aminoethylphosphonate + Oxygen + H2O <=> Phosphonoacetaldehyde + Methylamine + Hydrogen peroxide (R13384, EC 1.5.3.27). Catalysed by 2-(methylaminoethyl)phosphonate oxidase: GXP74_06580.
* 2-Aminoethylphosphonate => Phosphonoacetaldehyde. 2-Aminoethylphosphonate + Oxygen + H2O <=> Phosphonoacetaldehyde + Ammonia + Hydrogen peroxide (R13389, EC 1.5.3.27). Catalysed by 2-(methylaminoethyl)phosphonate oxidase: GXP74_06580.

Name of this pathway: Phosphonate and phosphinate metabolism - Streptacidiphilus sp. P02-A3a
KEGG pathway strh00440
Class: Metabolism > Metabolism of other amino acids
